Cell wall organisation > pectin > rhamnogalacturonan I > biosynthesis
Zoysia japonica ssp. nagirizaki, MapMan bin assignment (PLAZA 5.0)

Identifier: 21.3.2.1
Parent bin: Cell wall organisation > pectin > rhamnogalacturonan I
Child terms with annotated genes: Cell wall organisation > pectin > rhamnogalacturonan I > biosynthesis > rhamnosyltransferase (3); Cell wall organisation > pectin > rhamnogalacturonan I > biosynthesis > beta-1,4-galactosyltransferase (3)

Cell wall organisation > pectin > rhamnogalacturonan I > biosynthesis > rhamnosyltransferase (3):
- Zjn_sc00007.1.g06200.1.sm.mkhc
- Zjn_sc00093.1.g01340.1.am.mkhc
- Zjn_sc00206.1.g00050.1.sm.mkhc

Cell wall organisation > pectin > rhamnogalacturonan I > biosynthesis > beta-1,4-galactosyltransferase (3):
Zjn_sc00007.1.g06980.1.sm.mk, Zjn_sc00022.1.g03400.1.sm.mkhc, Zjn_sc00008.1.g04970.1.sm.mk
